Pyridoxine 5'-phosphate biosynthesis in Furnarius figulus

Class: Cofactor biosynthesis. Proteins placed by automatic annotation (unreviewed entries).

Sub-pathway: pyridoxine 5'-phosphate from D-erythrose 4-phosphate
Step 3 of 5: phosphoserine transaminase (EC 2.6.1.52). Genes: Psat1 (FURFIG_R10297, A0A7K5B6Z4)
  O-phospho-L-serine + 2-oxoglutarate = 3-phosphooxypyruvate + L-glutamate [RHEA:14329]
